Organism: Faecalibacter macacae. Proteins placed by automatic annotation (unreviewed entries).

Sub-pathway: phenylpyruvate from prephenate
Step 1 of 1: prephenate dehydratase (EC 4.2.1.51). Genes: EAH69_04665 (A0A3L9MLZ8)
  prephenate + H(+) = 3-phenylpyruvate + CO2 + H2O [RHEA:21648]

Pathway: L-phenylalanine biosynthesis (amino-acid biosynthesis) in Faecalibacter macacae.
